MapMan bin: Vesicle trafficking > post-Golgi trafficking > vesicle tethering > RAB-GTPase activities
Species: Brassica rapa
Database: MapMan bin assignment (PLAZA 5.0)
Identifier: 22.3.4.1
Parent bin: Vesicle trafficking > post-Golgi trafficking > vesicle tethering
Child terms with annotated genes: Vesicle trafficking > post-Golgi trafficking > vesicle tethering > RAB-GTPase activities > A-class RAB GTPase (40); Vesicle trafficking > post-Golgi trafficking > vesicle tethering > RAB-GTPase activities > B-class RAB GTPase (4); Vesicle trafficking > post-Golgi trafficking > vesicle tethering > RAB-GTPase activities > C-class RAB GTPase (6); Vesicle trafficking > post-Golgi trafficking > vesicle tethering > RAB-GTPase activities > D-class RAB GTPase (9); Vesicle trafficking > post-Golgi trafficking > vesicle tethering > RAB-GTPase activities > E-class RAB GTPase (10); Vesicle trafficking > post-Golgi trafficking > vesicle tethering > RAB-GTPase activities > F-class RAB GTPase (5); Vesicle trafficking > post-Golgi trafficking > vesicle tethering > RAB-GTPase activities > G-class RAB GTPase (13); Vesicle trafficking > post-Golgi trafficking > vesicle tethering > RAB-GTPase activities > H-class RAB GTPase (8)

Vesicle trafficking > post-Golgi trafficking > vesicle tethering > RAB-GTPase activities > A-class RAB GTPase (40):
BraA01t00986Z, BraA01t01027Z, BraA01t03933Z, BraA01t04381Z, BraA02t05812Z, BraA02t07959Z, BraA02t08141Z, BraA03t11047Z, BraA03t11153Z, BraA03t11612Z, BraA03t12907Z, BraA03t13061Z, BraA03t14211Z, BraA03t14237Z, BraA04t18112Z, BraA05t19348Z, BraA05t22512Z, BraA06t23842Z, BraA06t24442Z, BraA06t25149Z, BraA06t26857Z, BraA06t27371Z, BraA06t27505Z, BraA07t28903Z, BraA07t31500Z,
BraA08t33359Z, BraA08t34495Z, BraA08t34982Z, BraA08t35044Z, BraA09t36548Z, BraA09t37910Z, BraA09t39263Z, BraA09t41439Z, BraA09t41983Z, BraA09t42034Z, BraA09t42061Z, BraA10t42346Z, BraA10t42859Z, BraA10t43720Z, BraA10t44775Z

Vesicle trafficking > post-Golgi trafficking > vesicle tethering > RAB-GTPase activities > B-class RAB GTPase (4):
- BraA08t33275Z
- BraA03t15460Z
- BraA01t00267Z
- BraA01t01945Z

Vesicle trafficking > post-Golgi trafficking > vesicle tethering > RAB-GTPase activities > C-class RAB GTPase (6):
BraA02t04765Z, BraA05t21090Z, BraA05t22702Z, BraA08t32775Z, BraA10t45288Z, BraSC36t46035Z

Vesicle trafficking > post-Golgi trafficking > vesicle tethering > RAB-GTPase activities > D-class RAB GTPase (9):
BraA03t12886Z BraA03t14140Z BraA09t37893Z BraA01t00903Z BraA09t42281Z BraA02t08105Z BraA01t04164Z BraA06t27390Z BraA08t33303Z

Vesicle trafficking > post-Golgi trafficking > vesicle tethering > RAB-GTPase activities > E-class RAB GTPase (10):
BraA01t02565Z BraA02t05758Z BraA03t09502Z BraA03t10460Z BraA04t16303Z BraA06t25200Z BraA06t25635Z BraA07t29858Z BraA09t40125Z BraA10t43789Z

Vesicle trafficking > post-Golgi trafficking > vesicle tethering > RAB-GTPase activities > F-class RAB GTPase (5):
- BraA01t01100Z
- BraA04t16211Z
- BraA06t27548Z
- BraA09t37760Z
- BraA09t40235Z

Vesicle trafficking > post-Golgi trafficking > vesicle tethering > RAB-GTPase activities > G-class RAB GTPase (13):
- BraA03t13244Z
- BraA08t32435Z
- BraA05t21920Z
- BraA09t38505Z
- BraA01t03645Z
- BraA06t23409Z
- BraA03t12070Z
- BraA08t32269Z
- BraA05t20812Z
- BraA04t17283Z
- BraA09t41183Z
- BraA07t27842Z
- BraA08t34774Z

Vesicle trafficking > post-Golgi trafficking > vesicle tethering > RAB-GTPase activities > H-class RAB GTPase (8):
- BraA09t36541Z
- BraA10t44782Z
- BraA05t19452Z
- BraA04t18802Z
- BraA03t09791Z
- BraA09t41160Z
- BraA03t15635Z
- BraA03t11689Z
